Organism: Mycolicibacterium agri. Proteins placed by automatic annotation (unreviewed entries).

Sub-pathway: D-fructose 6-phosphate from N-acetylneuraminate
Step 5 of 5: glucosamine-6-phosphate deaminase (EC 3.5.99.6). Genes: nagB (CQY20_17615, A0A2A7MZ74)
  alpha-D-glucosamine 6-phosphate + H2O = beta-D-fructose 6-phosphate + NH4(+) [RHEA:12172]

Pathway: N-acetylneuraminate degradation (amino-sugar metabolism) in Mycolicibacterium agri.
